Mycoplasmopsis felis 99751
==========================

Carbohydrate-active enzymes of this genome, by CAZy family (locus or protein name [GenBank protein]).
Taxonomy ID: 33923
Lineage: cellular organisms; Bacteria; Bacillati; Mycoplasmatota; Mycoplasmoidales; Metamycoplasmataceae; Mycoplasmopsis
Glycoside Hydrolases (GH) in 5 proteins; GlycosylTransferases (GT) in 1 proteins; Carbohydrate Esterases (CE) in 1 proteins; Carbohydrate-Binding Modules (CBM) in 1 proteins

GH13 (3): RRG57_03125 [WQQ07608.2]; RRG57_03175 [WQQ07618.2]; RRG57_04570 [WXA49486.1]
GH65 (1): RRG57_03120 [WQQ07607.2]
GTnc (1): RRG57_02635 [WQQ07513.1]
CE9 (1): RRG57_00600 [WQQ07853.2]
CBM48+GH13 (1): RRG57_03130 [WQQ07609.2]